Glutathione metabolism in Rahnella woolbedingensis

Class: Sulfur metabolism. Proteins placed by automatic annotation (unreviewed entries).

Member: glutathione gamma-glutamate hydrolase (EC 3.4.19.13); gamma-glutamyltransferase (EC 2.3.2.2). Genes: ggt (D6C13_15215, A0A419N6Y1)
  an S-substituted glutathione + H2O = an S-substituted L-cysteinylglycine + L-glutamate [RHEA:59468]
  glutathione + H2O = L-cysteinylglycine + L-glutamate [RHEA:28807]
  an N-terminal (5-L-glutamyl)-[peptide] + an alpha-amino acid = 5-L-glutamyl amino acid + an N-terminal L-alpha-aminoacyl-[peptide] [RHEA:23904]
